16S rRNA modification in Miltoncostaea marina SCSIO 60955

Genome GCF_018141525.1 (Actinomycetota); 10 of 16 orthologous groups present.

- RsmA, 16S rRNA A1518 and A1519 N6-dimethyltransferase RsmA/KsgA/DIM1 (COG0030; EC 2.1.1.182): ITJ85_RS03325 (WP_246496356.1, 265 aa), ITJ85_RS13515 (WP_217913631.1, 256 aa)
  adenosine(1518)/adenosine(1519) in 16S rRNA + 4 S-adenosyl-L-methionine = N(6)-dimethyladenosine(1518)/N(6)-dimethyladenosine(1519) in 16S rRNA + 4 S-adenosyl-L-homocysteine + 4 H(+)
- RsmB, 16S rRNA C967 or C1407 C5-methylase, RsmB/RsmF family (COG0144; EC 2.1.1.176): ITJ85_RS10225 (WP_217913000.1, 450 aa)
  cytidine(967) in 16S rRNA + S-adenosyl-L-methionine = 5-methylcytidine(967) in 16S rRNA + S-adenosyl-L-homocysteine + H(+)
- RsmD, 16S rRNA G966 N2-methylase RsmD (COG0742; EC 2.1.1.171): ITJ85_RS10180 (WP_217912991.1, 185 aa)
  guanosine(966) in 16S rRNA + S-adenosyl-L-methionine = N(2)-methylguanosine(966) in 16S rRNA + S-adenosyl-L-homocysteine + H(+)
- RsmE, 16S rRNA U1498 N3-methylase RsmE (COG1385; EC 2.1.1.193): ITJ85_RS06935 (WP_217915625.1, 244 aa)
  uridine(1498) in 16S rRNA + S-adenosyl-L-methionine = N(3)-methyluridine(1498) in 16S rRNA + S-adenosyl-L-homocysteine + H(+)
- RsmG, 16S rRNA G527 N7-methylase RsmG (COG0357; EC 2.1.1.170): ITJ85_RS17000 (WP_217914297.1, 241 aa)
  guanosine(527) in 16S rRNA + S-adenosyl-L-methionine = N(7)-methylguanosine(527) in 16S rRNA + S-adenosyl-L-homocysteine
- RmsH, 16S rRNA C1402 N4-methylase RsmH (COG0275; EC 2.1.1.199): ITJ85_RS10500 (WP_217913054.1, 325 aa)
  cytidine(1402) in 16S rRNA + S-adenosyl-L-methionine = N(4)-methylcytidine(1402) in 16S rRNA + S-adenosyl-L-homocysteine + H(+)
- RsmI, 16S rRNA C1402 (ribose-2'-O) methylase RsmI (COG0313; EC 2.1.1.198): ITJ85_RS03305 (WP_217914935.1, 289 aa)
  cytidine(1402) in 16S rRNA + S-adenosyl-L-methionine = 2'-O-methylcytidine(1402) in 16S rRNA + S-adenosyl-L-homocysteine + H(+)
- RimM, 16S rRNA maturation factor RimM (COG0806): ITJ85_RS10115 (WP_217912979.1, 168 aa)
- RsuA, 16S rRNA U516 or 23S rRNA U2605 pseudouridylate synthase RsuA (COG1187; EC 5.4.99.19): ITJ85_RS10335 (WP_217913022.1, 243 aa)
  uridine(516) in 16S rRNA = pseudouridine(516) in 16S rRNA
- YbeY, 16S rRNA maturation RNase YbeY (COG0319): ITJ85_RS06950 (WP_217915626.1, 131 aa)
Not found in this genome: RsmC (COG2813), IMP4 (COG2136), Nop10 (COG2260), Tsr3 (COG2042), GAR1 (COG3277), RlmE (COG0293)
